Organism: Coffea canephora
Source: MapMan bin assignment (PLAZA 5.0)

Replication host factor (3):
Cc02_g21500 Cc09_g01860 Cc11_g03250

Replication host factor (1):
Cc08_g02110

Replication host factor (1):
Cc08_g02310

Small GTPase (2):
Cc07_g13360 Cc07_g07120

MapMan bin: External stimuli response > virus > tobamovirus multiplication
Identifier: 26.11.2
Parent bin: External stimuli response > virus
Child terms with annotated genes: External stimuli response > virus > tobamovirus multiplication > replication host factor (TOM1) (3); External stimuli response > virus > tobamovirus multiplication > replication host factor (TOM2A) (1); External stimuli response > virus > tobamovirus multiplication > replication host factor (TOM2B) (1); External stimuli response > virus > tobamovirus multiplication > small GTPase (ARL8) (2)
